Organism: Arabidopsis thaliana
Source: PlantRegMap

Targets from ChIP-seq or literature (13):
TT8, ETC1, TTG2, GL2, TRY, CPC, MYBL2, LDOX, MES4, CPL3, MES6, TT4, FLS1

Regulon: EGL3 targets
Transcription factor gene: AT1G63650
